MapMan bin: Coenzyme metabolism > chlorophyll metabolism > chlorophyll biosynthesis > magnesium-chelatase complex > component CHLD
Species: Asparagus officinalis
Database: MapMan bin assignment (PLAZA 5.0)
Identifier: 7.13.1.1.1
Parent bin: Coenzyme metabolism > chlorophyll metabolism > chlorophyll biosynthesis > magnesium-chelatase complex

Genes assigned to this bin (1):
- evm.TU.AsparagusV1_05.81.V1.1
